Organism: Paenibacillus albicereus. Proteins placed by automatic annotation (unreviewed entries).

Sub-pathway: dimethylallyl diphosphate from (2E)-4-hydroxy-3-methylbutenyl diphosphate
Step 1 of 1: 4-hydroxy-3-methylbut-2-enyl diphosphate reductase (EC 1.17.7.4). Genes: ispH (HGI30_17565, A0A6H2H0I6)
  isopentenyl diphosphate + 2 oxidized [2Fe-2S]-[ferredoxin] + H2O = (2E)-4-hydroxy-3-methylbut-2-enyl diphosphate + 2 reduced [2Fe-2S]-[ferredoxin] + 2 H(+) [RHEA:24488]
  dimethylallyl diphosphate + 2 oxidized [2Fe-2S]-[ferredoxin] + H2O = (2E)-4-hydroxy-3-methylbut-2-enyl diphosphate + 2 reduced [2Fe-2S]-[ferredoxin] + 2 H(+) [RHEA:24825]

Pathway: dimethylallyl diphosphate biosynthesis (isoprenoid biosynthesis) in Paenibacillus albicereus.
